9646 (GEMsforTrophicLevels): Pentose phosphate pathway
Organism: Ailuropoda melanoleuca
30 reactions and 29 genes.

- ribose-5-phosphate <=> ribulose-5-phosphate in the endoplasmic reticulum. HMR_4351 (EC 5.3.1.6), encoded by RPIA. PMID 14690456, 14988808, 15234337, 2843500.
- ribose-1-phosphate <=> ribose-5-phosphate in the cytosol. HMR_4354 (EC 5.4.2.2, 5.4.2.7), encoded by PGM2 or PGM1. PMID 14953458, 3023765, 5769188, 8050998.
- ATP + ribose-5-phosphate => AMP + H+ + PRPP in the cytosol. HMR_4052 (EC 2.7.6.1), encoded by PRPS1 or PRPS2 or PRPS1L1. PMID 11101685, 7572345.
- ADP + H+ + ribose-5-phosphate <=> ATP + ribose in the cytosol. HMR_4350 (EC 2.7.1.15), encoded by RBKS or BABAM2. PMID 13295274, 17618002.
- H+ + NADH + ribose <=> NAD+ + ribitol in the cytosol. HMR_4841 (EC 1.2.1.5), encoded by ALDH3B1 or ALDH3A1 or ALDH1A3 or ALDH3B2. PMID 15234337.
- ribose-5-phosphate <=> ribulose-5-phosphate in the cytosol. HMR_4352 (EC 5.3.1.6), encoded by RPIA. PMID 14690456, 14988808, 15234337, 2843500.
- D-xylulose-5-phosphate <=> ribulose-5-phosphate in the cytosol. HMR_4477 (EC 5.1.3.1), encoded by RPE. PMID 15234337, 234468, 2843500.
- 2 ribulose-5-phosphate <=> 2 D-xylulose-5-phosphate in the cytosol. Ribulose 5-Phosphate 3-Epimerase (EC 5.1.3.1), encoded by RPE. PMID 4382012, 13575411.
- D-xylulose-5-phosphate + erythrose-4-phosphate <=> fructose-6-phosphate + GAP in the cytosol. HMR_4404 (EC 2.2.1.1), encoded by TKT or TKTL1 or TKTL2. PMID 234468, 2495942, 2843500, 3089282, 5141430, 7115375, 7154948, 9924800.
- GAP + sedoheptulose-7-phosphate <=> erythrose-4-phosphate + fructose-6-phosphate in the cytosol. HMR_4565 (EC 2.2.1.2), encoded by TALDO1. PMID 8549825.
- 2-deoxy-D-ribose-5-phosphate <=> acetaldehyde + GAP in the cytosol. HMR_4398 (EC 4.1.2.4), encoded by DERA. PMID 4989681, 9226884.
- D-xylulose-5-phosphate + ribose-5-phosphate <=> GAP + sedoheptulose-7-phosphate in the cytosol. HMR_4501 (EC 2.2.1.1), encoded by TKT or TKTL1 or TKTL2. PMID 13385248, 2495942.
- ADP + H+ + sedoheptulose-1,7-bisphosphate <=> ATP + sedoheptulose-7-phosphate in the cytosol. HMR_4567 (EC 2.7.1.11), encoded by PFKP or PFKL or PFKM or ENSAMEG00000030330. PMID 4084320, 4272358.
- H+ + sedoheptulose-1,7-bisphosphate + UDP <=> sedoheptulose-7-phosphate + UTP in the cytosol. HMR_4568 (EC 2.7.1.11), encoded by PFKP or PFKL or PFKM or ENSAMEG00000030330. PMID 11945275.
- ATP + sedoheptulose <=> ADP + H+ + sedoheptulose-7-phosphate in the cytosol. HMR_9799 (EC 2.7.1.14), encoded by SHPK.
- 2-deoxy-D-ribose-1-phosphate <=> 2-deoxy-D-ribose-5-phosphate in the cytosol. HMR_4710 (EC 5.4.2.7), encoded by PGM2. PMID 3023765.
- ATP + deoxyribose => 2-deoxy-D-ribose-5-phosphate + ADP + H+ in the cytosol. HMR_8074 (EC 2.7.1.15), encoded by RBKS or BABAM2.
- NAD+ + D-Arabitol <=> H+ + L-xylulose + NADH in the cytosol. L-Arabinitol 4-Dehydrogenase (EC 3.1.1.4), no gene assigned. PMID 16435225.
- H2O + Glycyl-Phenylalanine <=> glycine + phenylalanine in the cytosol. Hydrolysis of Glycylphenylalanine (EC 3.4.11.2, 3.4.13), no gene assigned.
- glucose-6-phosphate + NADP+ => glucono-1,5-lactone-6-phosphate + H+ + NADPH in the endoplasmic reticulum. HMR_4304 (EC 1.1.1.49), encoded by G6PD. PMID 15774558, 16756494, 2753047, 4169027.
- glucono-1,5-lactone-6-phosphate + H2O => 6-phospho-D-gluconate + H+ in the endoplasmic reticulum. HMR_4623 (EC 3.1.1.31), encoded by H6PD or PGLS. PMID 3858849, 3932573, 6852020, 971315.
- 6-phospho-D-gluconate + NADP+ => CO2 + NADPH + ribulose-5-phosphate in the endoplasmic reticulum. HMR_4473 (EC 1.1.1.44), encoded by PGD. PMID 12398160, 1504088, 15558954, 16756494, 2753047, 3943305, 6212636, 7194116, 7225115, 7623792.
- glucono-1,5-lactone-6-phosphate + H+ + NADH <=> glucose-6-phosphate + NAD+ in the endoplasmic reticulum. HMR_8653 (EC 3.1.1.31), encoded by H6PD or PGLS.
- glucono-1,5-lactone-6-phosphate + H+ + NADPH <=> glucose-6-phosphate + NADP+ in the cytosol. HMR_4306 (EC 1.1.1.49), encoded by G6PD. PMID 15774558, 16756494, 2753047, 4169027.
- 3 glucose-6-phosphate + 3 NADP+ => 3 glucono-1,5-lactone-6-phosphate + 3 H+ + 3 NADPH in the cytosol. Glucose 6-Phosphate Dehydrogenase, encoded by G6PD. PMID 4382012, 13575411.
- glucono-1,5-lactone-6-phosphate + H2O => 6-phospho-D-gluconate + H+ in the cytosol. HMR_4625 (EC 3.1.1.31), encoded by H6PD or PGLS. PMID 3858849, 3932573, 6852020, 971315.
- 6-phospho-D-gluconate + NADP+ => CO2 + NADPH + ribulose-5-phosphate in the cytosol. HMR_4474 (EC 1.1.1.44), encoded by PGD. PMID 12398160, 1504088, 15558954, 16756494, 2753047, 3943305, 6212636, 7194116, 7225115, 7623792.
- 6-phospho-D-gluconate + ADP + H+ <=> ATP + D-gluconic acid in the cytosol. HMR_4476 (EC 2.3.1.57), encoded by ENSAMEG00000012768 or SAT2. PMID 10978316.
- 3 6-phospho-D-gluconate + 3 NADP+ => 3 CO2 + 3 NADPH + 3 ribulose-5-phosphate in the cytosol. Phosphogluconate Dehydrogenase (EC 1.1.1.44), encoded by PGD. PMID 4382012, 13575411.
- 3 glucono-1,5-lactone-6-phosphate + 3 H2O => 3 6-phospho-D-gluconate + 3 H+ in the cytosol. 6-Phosphogluconolactonase (EC 3.1.1.31), encoded by PGLS. PMID 4382012, 13575411.